# RNA biosynthesis > transcriptional regulation > transcription factor (PHD)

Organism: Lotus japonicus
Source: MapMan bin assignment (PLAZA 5.0)

Genes assigned to this bin (8):
- Lj2g0004740
- Lj3g0003552
- Lj3g0006677
- Lj3g0008343
- Lj3g0017534
- Lj5g0013458
- Lj5g0023059
- LjContig00141g0000877

Identifier: 15.5.29
Parent bin: RNA biosynthesis > transcriptional regulation
